Organism: Brassica napus

Inferred computationally, by protein orthology, from the curated rice pathway; names of forms and residue numbers follow that pathway's proteins.

Steps (the source gives no order):

Step 1. 2-dehydro-3-deoxyphosphooctonate aldolase
Inputs: D-arabinose 5-phosphate + H2O + PEP
Outputs: 3-deoxy-D-manno-octulosonate 8-P + Pi
Takes place in: cytosol
Enzyme or catalyst: Homologues of 2-dehydro-3-deoxyphosphooctonate aldolase (LOC_OS12G10784.1), 3-deoxy-8-phosphooctulonate synthase activity (EC 2.5.1.55)
Where:
  D-arabinose 5-phosphate = aldehydo-D-arabinose 5-phosphate
  PEP = phosphonatoenolpyruvate
  3-deoxy-D-manno-octulosonate 8-P = 8-phospho-3-deoxy-D-manno-oct-2-ulosonic acid
  Homologues of 2-dehydro-3-deoxyphosphooctonate aldolase (LOC_OS12G10784.1) = any of GSBRNA2T00083882001, GSBRNA2T00099208001, GSBRNA2T00131999001, GSBRNA2T00018736001

Step 2. 3-deoxy-manno-octulosonate cytidylyltransferase
Inputs: 3-deoxy-D-manno-octulosonate + CTP
Outputs: CMP-3-deoxy-D-manno-octulosonate + PPi
Takes place in: cytosol
Enzyme or catalyst: Homologues of 3-deoxy-manno-octulosonate cytidylyltransferase (LOC_OS05G48750.1), 3-deoxy-manno-octulosonate cytidylyltransferase activity (EC 2.7.7.38)
Where:
  3-deoxy-D-manno-octulosonate = keto-3-deoxy-D-manno-octulosonic acid
  CMP-3-deoxy-D-manno-octulosonate = CMP-3-deoxy-alpha-D-manno-octulosonic acid
  Homologues of 3-deoxy-manno-octulosonate cytidylyltransferase (LOC_OS05G48750.1) = any of GSBRNA2T00091475001, LOC106438295, LOC106376753, GSBRNA2T00017468001

Genes (8): GSBRNA2T00017468001, GSBRNA2T00018736001, GSBRNA2T00083882001, GSBRNA2T00091475001, GSBRNA2T00099208001, GSBRNA2T00131999001, LOC106376753, LOC106438295

Pathway: CMP-KDO biosynthesis II (from D-arabinose 5-phosphate)
Plant Reactome R-BNA-1119532; GO: purine deoxyribonucleotide biosynthetic process (GO:0009153)

Part of: Carbohydrate metabolism